Lipopolysaccharide biosynthesis - Chlorobium chlorochromatii
KEGG pathway cch00540
Organism: Chlorobium chlorochromatii (Prokaryotes > Bacteria > Chlorobiota > Chlorobium)
Derived from the reference map by orthology, which does not show that the pathway is active here.
Class: Metabolism > Glycan biosynthesis and metabolism

Lipopolysaccharide (LPS) is the major component of the outer membrane of Gram-negative bacteria consisting of three domains: a hydrophobic anchor called lipid A, a non-repeating core oligosaccharide (OS) and a repetitive glycan polymer called O-antigen or O-polysaccharide (O-PS). The enzymes for the biosynthesis of lipid A are well conserved among Gram-negative bacterial species. The core OS connecting lipid A with O-antigen is divided into inner and outer parts. Five core types, K-12 and R1-R4, are identified in Escherichia coli, with the common inner part composed of Kdo (ketodeoxyoctulosonic acid) and Hep (heptose) residues and the outer part made of various sugar residues. O-antigen is the most variable part used for serotyping of pathogenic Escherichia coli, where about 170 types are known. All three domains are involved in toxicity, pathogenicity, antimicrobial resistance and other activities.

KDO2-lipid A biosynthesis, Raetz pathway, LpxL-LpxM type (module M00060, partly present):
Step 1: UDP-N-acetyl-alpha-D-glucosamine => UDP-3-O-(3-hydroxytetradecanoyl)-N-acetylglucosamine. (3R)-3-Hydroxytetradecanoyl-[acyl-carrier protein] + UDP-N-acetyl-alpha-D-glucosamine <=> Acyl-carrier protein + UDP-3-O-(3-hydroxytetradecanoyl)-N-acetylglucosamine (R04567, EC 2.3.1.129). Catalysed by UDP-N-acetylglucosamine acyltransferase: Cag_0198.
Step 2: UDP-3-O-(3-hydroxytetradecanoyl)-N-acetylglucosamine => UDP-3-O-(3-hydroxytetradecanoyl)-D-glucosamine. UDP-3-O-(3-hydroxytetradecanoyl)-N-acetylglucosamine + H2O <=> UDP-3-O-(3-hydroxytetradecanoyl)-D-glucosamine + Acetate (R04587, EC 3.5.1.108). Catalysed by UDP-3-O-[3-hydroxymyristoyl] N-acetylglucosamine deacetylase / 3-hydroxyacyl-[acyl-carrier-protein] dehydratase: Cag_0162.
Step 3: UDP-3-O-(3-hydroxytetradecanoyl)-D-glucosamine => UDP-2,3-bis(3-hydroxytetradecanoyl)glucosamine. UDP-3-O-(3-hydroxytetradecanoyl)-D-glucosamine + (3R)-3-Hydroxytetradecanoyl-[acyl-carrier protein] <=> UDP-2,3-bis(3-hydroxytetradecanoyl)glucosamine + Acyl-carrier protein (R04550, EC 2.3.1.191). Catalysed by UDP-3-O-[3-hydroxymyristoyl] glucosamine N-acyltransferase: Cag_1154.
Step 4: UDP-2,3-bis(3-hydroxytetradecanoyl)glucosamine => Lipid X. UDP-2,3-bis(3-hydroxytetradecanoyl)glucosamine + H2O <=> UMP + Lipid X (R04549, EC 3.6.1.54). Catalysed by UDP-2,3-diacylglucosamine hydrolase: Cag_0210.
Step 5: UDP-2,3-bis(3-hydroxytetradecanoyl)glucosamine + Lipid X => Lipid A disaccharide. UDP-2,3-bis(3-hydroxytetradecanoyl)glucosamine + Lipid X <=> UDP + Lipid A disaccharide (R04606, EC 2.4.1.182). Catalysed by lipid-A-disaccharide synthase: Cag_0475.
Step 6: Lipid A disaccharide => 2,3,2'3'-Tetrakis(3-hydroxytetradecanoyl)-D-glucosaminyl-1,6-beta-D-glucosamine 1,4'-bisphosphate. ATP + Lipid A disaccharide <=> ADP + 2,3,2'3'-Tetrakis(3-hydroxytetradecanoyl)-D-glucosaminyl-1,6-beta-D-glucosamine 1,4'-bisphosphate (R04657, EC 2.7.1.130). Catalysed by tetraacyldisaccharide 4'-kinase: Cag_0169.
Step 7: 2,3,2'3'-Tetrakis(3-hydroxytetradecanoyl)-D-glucosaminyl-1,6-beta-D-glucosamine 1,4'-bisphosphate => 3-Deoxy-D-manno-octulosonyl-lipid IV(A). 2,3,2'3'-Tetrakis(3-hydroxytetradecanoyl)-D-glucosaminyl-1,6-beta-D-glucosamine 1,4'-bisphosphate + CMP-3-deoxy-D-manno-octulosonate <=> 3-Deoxy-D-manno-octulosonyl-lipid IV(A) + CMP (R04658, EC 2.4.99.12). Catalysed by 3-deoxy-D-manno-octulosonic-acid transferase: Cag_1115.
Step 8: 3-Deoxy-D-manno-octulosonyl-lipid IV(A) => KDO2-lipid IVA. 3-Deoxy-D-manno-octulosonyl-lipid IV(A) + CMP-3-deoxy-D-manno-octulosonate <=> KDO2-lipid IVA + CMP (R05074, EC 2.4.99.13). Catalysed by 3-deoxy-D-manno-octulosonic-acid transferase: Cag_1115.
Step 9: KDO2-lipid IVA => Lauroyl-KDO2-lipid IV(A). Dodecanoyl-[acyl-carrier protein] + KDO2-lipid IVA <=> Lauroyl-KDO2-lipid IV(A) + Acyl-carrier protein (R05146, EC 2.3.1.241). Catalysed by Kdo2-lipid IVA lauroyltransferase/acyltransferase: Cag_1483.
Step 10: Lauroyl-KDO2-lipid IV(A) => KDO2-lipid A. Reaction R05075. No gene is listed for this step.

Further reactions:
  Lipid IVB => Deacyl-lipid IVB. Lipid IVB + H2O <=> Deacyl-lipid IVB + (R)-3-Hydroxymyristic acid (R12198, EC 3.1.1.-). Catalysed by lipid A 3-O-deacylase: Cag_1937.
  2,3,2'3'-Tetrakis(3-hydroxytetradecanoyl)-D-glucosaminyl-1,6-beta-D-glucosamine 1,4'-bisphosphate => Deacyl-lipid IVA. 2,3,2'3'-Tetrakis(3-hydroxytetradecanoyl)-D-glucosaminyl-1,6-beta-D-glucosamine 1,4'-bisphosphate + H2O <=> Deacyl-lipid IVA + (R)-3-Hydroxymyristic acid (R12199, EC 3.1.1.-). Catalysed by lipid A 3-O-deacylase: Cag_1937.
  D-Arabinose 5-phosphate => 3-Deoxy-D-manno-octulosonate 8-phosphate. 3-Deoxy-D-manno-octulosonate 8-phosphate + Orthophosphate <=> Phosphoenolpyruvate + D-Arabinose 5-phosphate + H2O (R03254, EC 2.5.1.55). Catalysed by 2-dehydro-3-deoxyphosphooctonate aldolase (KDO 8-P synthase): Cag_1974.
  3-Deoxy-D-manno-octulosonate 8-phosphate => 3-Deoxy-D-manno-octulosonate. 3-Deoxy-D-manno-octulosonate 8-phosphate + H2O <=> 3-Deoxy-D-manno-octulosonate + Orthophosphate (R03350, EC 3.1.3.45). Catalysed by 3-deoxy-D-manno-octulosonate 8-phosphate phosphatase (KDO 8-P phosphatase): Cag_1975, Cag_1073.
  3-Deoxy-D-manno-octulosonate => CMP-3-deoxy-D-manno-octulosonate. CTP + 3-Deoxy-D-manno-octulosonate <=> Diphosphate + CMP-3-deoxy-D-manno-octulosonate (R03351, EC 2.7.7.38). Catalysed by 3-deoxy-manno-octulosonate cytidylyltransferase (CMP-KDO synthetase): Cag_0320.
  Sedoheptulose 7-phosphate <=> D-glycero-beta-D-manno-Heptose 7-phosphate (R05645, EC 5.3.1.28). Catalysed by D-sedoheptulose 7-phosphate isomerase: Cag_0131.
  D-glycero-beta-D-manno-Heptose 7-phosphate => D-glycero-beta-D-manno-Heptose 1,7-bisphosphate. ATP + D-glycero-beta-D-manno-Heptose 7-phosphate <=> ADP + D-glycero-beta-D-manno-Heptose 1,7-bisphosphate (R05646, EC 2.7.1.167). Catalysed by D-glycero-beta-D-manno-heptose-7-phosphate kinase: Cag_0806.
  D-glycero-beta-D-manno-Heptose 1,7-bisphosphate => D-glycero-beta-D-manno-Heptose 1-phosphate. D-glycero-beta-D-manno-Heptose 1,7-bisphosphate + H2O <=> D-glycero-beta-D-manno-Heptose 1-phosphate + Orthophosphate (R05647, EC 3.1.3.82). Catalysed by D-glycero-D-manno-heptose 1,7-bisphosphate phosphatase: Cag_1807.
  D-glycero-beta-D-manno-Heptose 1-phosphate => ADP-D-glycero-beta-D-manno-heptose. ATP + D-glycero-beta-D-manno-Heptose 1-phosphate <=> Diphosphate + ADP-D-glycero-beta-D-manno-heptose (R05644, EC 2.7.7.70). Catalysed by D-glycero-beta-D-manno-heptose 1-phosphate adenylyltransferase: Cag_1616.
  ADP-D-glycero-beta-D-manno-heptose <=> ADP-L-glycero-beta-D-manno-heptose (R05176, EC 5.1.3.20). Catalysed by ADP-L-glycero-D-manno-heptose 6-epimerase: Cag_1084.
  Sedoheptulose 7-phosphate <=> D-glycero-alpha-D-manno-Heptose 7-phosphate (R09769, EC 5.3.1.28). Catalysed by D-sedoheptulose 7-phosphate isomerase: Cag_0131.
  D-glycero-alpha-D-manno-Heptose 1,7-bisphosphate => D-glycero-alpha-D-manno-Heptose 1-phosphate. D-glycero-alpha-D-manno-Heptose 1,7-bisphosphate + H2O <=> D-glycero-alpha-D-manno-Heptose 1-phosphate + Orthophosphate (R09771, EC 3.1.3.83). Catalysed by D-glycero-D-manno-heptose 1,7-bisphosphate phosphatase: Cag_1807.
  Octadecanoyl-[acyl-carrier protein] + H. pylori KDO2-lipid IVA <=> Stearoyl-KDO2-lipid IVA + Acyl-carrier protein (R12193, EC 2.3.1.-). Catalysed by Kdo2-lipid IVA lauroyltransferase/acyltransferase: Cag_1483.
  D-Arabinose 5-phosphate <=> D-Ribulose 5-phosphate (R01530, EC 5.3.1.13). Catalysed by arabinose-5-phosphate isomerase: Cag_0467.
  3-Deoxy-D-manno-octulosonyl-lipid IV(A) + CMP-3-deoxy-D-manno-octulosonate <=> Di[3-deoxy-D-manno-octulosonyl]-lipid IV(A) + CMP (R06285, EC 2.4.99.13). Catalysed by 3-deoxy-D-manno-octulosonic-acid transferase: Cag_1115.
